Molybdopterin biosynthesis in Sapajus apella

Class: Cofactor biosynthesis. Proteins placed by automatic annotation (unreviewed entries).

Member: molybdopterin synthase (EC 2.8.1.12). Genes: MOCS2 (A0A6J3I379)
  2 [molybdopterin-synthase sulfur-carrier protein]-C-terminal-Gly-aminoethanethioate + cyclic pyranopterin phosphate + H2O = molybdopterin + 2 [molybdopterin-synthase sulfur-carrier protein]-C-terminal Gly-Gly + 2 H(+) [RHEA:26333]
Member: molybdopterin molybdotransferase (EC 2.10.1.1); molybdopterin adenylyltransferase (EC 2.7.7.75). Genes: GPHN (A0A6J3F8E7)
  adenylyl-molybdopterin + molybdate = Mo-molybdopterin + AMP + H(+) [RHEA:35047]
  molybdopterin + ATP + H(+) = adenylyl-molybdopterin + diphosphate [RHEA:31331]
Member: molybdopterin-synthase adenylyltransferase (EC 2.7.7.80); molybdopterin synthase sulfurtransferase (EC 2.8.1.11). Genes: MOCS3 (A0A6J3G2M6)
  [molybdopterin-synthase sulfur-carrier protein]-C-terminal Gly-Gly + ATP + H(+) = [molybdopterin-synthase sulfur-carrier protein]-C-terminal Gly-Gly-AMP + diphosphate [RHEA:43616]
  [molybdopterin-synthase sulfur-carrier protein]-C-terminal Gly-Gly-AMP + S-sulfanyl-L-cysteinyl-[cysteine desulfurase] + AH2 = [molybdopterin-synthase sulfur-carrier protein]-C-terminal-Gly-aminoethanethioate + L-cysteinyl-[cysteine desulfurase] + A + AMP + 2 H(+) [RHEA:48612]
Member: cyclic pyranopterin monophosphate synthase (EC 4.6.1.17); GTP 3',8-cyclase (EC 4.1.99.22). Genes: MOCS1 (A0A6J3FV77)
  (8S)-3',8-cyclo-7,8-dihydroguanosine 5'-triphosphate = cyclic pyranopterin phosphate + diphosphate [RHEA:49580]
  GTP + AH2 + S-adenosyl-L-methionine = (8S)-3',8-cyclo-7,8-dihydroguanosine 5'-triphosphate + 5'-deoxyadenosine + L-methionine + A + H(+) [RHEA:49576]
